One subsystem of EMBL GEMs Geobacter daltonii FRC 32, a genome-scale metabolic model of Geobacter daltonii FRC 32: 3 reactions and 2 genes.
The model file names no subsystems; reactions are grouped by the subsystem or pathway that their identifiers have in BiGG, VMH, KEGG or MetaCyc, so a group may be only a fragment of its pathway.

- H2O + Trans-2-Methylbut-2-enoyl-CoA <-> (S)-3-Hydroxy-2-methylbutyryl-CoA in the cytosol. 2 Methylprop 2 enoyl CoA  2 Methylbut 2 enoyl CoA (EC 4.2.1.17), encoded by WP_012645265.1.
- NAD+ + (S)-3-Hydroxy-2-methylbutyryl-CoA <-> H+ + NADH + 2-Methyl-3-acetoacetyl-CoA in the cytosol. 3 hydroxyacyl CoA dehydrogenase  2 Methylacetoacetyl CoA (EC 1.1.1.35), no gene assigned.
- CoA + 2-Methyl-3-acetoacetyl-CoA -> Acetyl-CoA + Propanoyl-CoA in the cytosol. 2-Methylacetyl-CoA thiolase (EC 2.3.1.9), encoded by WP_012645266.1.

Subsystem: Valine, leucine and isoleucine degradation